Glutathione metabolism in Photorhabdus laumondii subsp. laumondii TTO1

Class: Sulfur metabolism. Proteins placed by automatic annotation (unreviewed entries).

Member: glutathione gamma-glutamate hydrolase (EC 3.4.19.13); gamma-glutamyltransferase (EC 2.3.2.2). Genes: ggt (plu3908, Q7N0I0)
  glutathione + H2O = L-cysteinylglycine + L-glutamate [RHEA:28807]
  an S-substituted glutathione + H2O = an S-substituted L-cysteinylglycine + L-glutamate [RHEA:59468]
  an N-terminal (5-L-glutamyl)-[peptide] + an alpha-amino acid = 5-L-glutamyl amino acid + an N-terminal L-alpha-aminoacyl-[peptide] [RHEA:23904]
